N(7)-methylguanine-tRNA biosynthesis in Acinetobacter rongchengensis

Class: tRNA modification. Proteins placed by automatic annotation (unreviewed entries).

Member: tRNA (guanine(46)-N(7))-methyltransferase (EC 2.1.1.33). Genes: trmB (D7V20_08210, A0A3A8ETU0)
  guanosine(46) in tRNA + S-adenosyl-L-methionine = N(7)-methylguanosine(46) in tRNA + S-adenosyl-L-homocysteine [RHEA:42708]
